Organism: Brassica rapa
Source: MapMan bin assignment (PLAZA 5.0)

Genes assigned to this bin (2):
- BraA06t26038Z
- BraA09t36508Z

MapMan bin: RNA processing > pre-mRNA splicing > U2-type-intron-specific major spliceosome > U2 small nuclear ribonucleoprotein particle (snRNP) > splicing factor 3B complex > component SF3B1
Identifier: 16.2.1.2.4.1
Parent bin: RNA processing > pre-mRNA splicing > U2-type-intron-specific major spliceosome > U2 small nuclear ribonucleoprotein particle (snRNP) > splicing factor 3B complex
